Riboflavin biosynthesis in Acinetobacter variabilis

Class: Cofactor biosynthesis. Proteins placed by automatic annotation (unreviewed entries).

Sub-pathway: 2-hydroxy-3-oxobutyl phosphate from D-ribulose 5-phosphate
Step 1 of 1: 3,4-dihydroxy-2-butanone-4-phosphate synthase (EC 4.1.99.12). Genes: ribB (F969_02777, N8WSG8), ribB (F969_00430, N8WZB0)
  D-ribulose 5-phosphate = (2S)-2-hydroxy-3-oxobutyl phosphate + formate + H(+) [RHEA:18457]

Sub-pathway: 5-amino-6-(D-ribitylamino)uracil from GTP
Step 1 of 4: GTP cyclohydrolase II (EC 3.5.4.25). Genes: ribA (F969_03594, N9P7F8)
  GTP + 4 H2O = 2,5-diamino-6-hydroxy-4-(5-phosphoribosylamino)-pyrimidine + formate + 2 phosphate + 3 H(+) [RHEA:23704]
Step 2 of 4: diaminohydroxyphosphoribosylaminopyrimidine deaminase (EC 3.5.4.26); 5-amino-6-(5-phosphoribosylamino)uracil reductase (EC 1.1.1.193). Genes: F969_03761 (N8VCB9)
  2,5-diamino-6-hydroxy-4-(5-phosphoribosylamino)-pyrimidine + H2O + H(+) = 5-amino-6-(5-phospho-D-ribosylamino)uracil + NH4(+) [RHEA:21868]
  5-amino-6-(5-phospho-D-ribitylamino)uracil + NADP(+) = 5-amino-6-(5-phospho-D-ribosylamino)uracil + NADPH + H(+) [RHEA:17845]

Sub-pathway: riboflavin from 2-hydroxy-3-oxobutyl phosphate and 5-amino-6-(D-ribitylamino)uracil
Step 1 of 2: 6,7-dimethyl-8-ribityllumazine synthase (EC 2.5.1.78). Genes: ribH (F969_00429, N9MQZ7)
  (2S)-2-hydroxy-3-oxobutyl phosphate + 5-amino-6-(D-ribitylamino)uracil = 6,7-dimethyl-8-(1-D-ribityl)lumazine + phosphate + 2 H2O + H(+) [RHEA:26152]
